Pathway: Methane metabolism - Desulfovibrio sp. G11
KEGG pathway def00680
Organism: Desulfovibrio sp. G11 (Prokaryotes > Bacteria > Thermodesulfobacteriota > Desulfovibrio)
Projected from a reference pathway through KEGG orthologs, so not all of it need apply to this organism.
Class: Metabolism > Energy metabolism

Formaldehyde assimilation, xylulose monophosphate pathway (module M00344, partly present):
(1) Formaldehyde => Glycerone. Reaction R01440. No gene is listed for this step.
(2) Glycerone => Glycerone phosphate. Reaction R01011. No gene is listed for this step.
(3) Glycerone phosphate <=> D-Fructose 1,6-bisphosphate. D-Fructose 1,6-bisphosphate <=> Glycerone phosphate + D-Glyceraldehyde 3-phosphate (R01068, EC 4.1.2.13). Catalysed by fructose-bisphosphate aldolase, class II: fba (CNY67_00730); fructose-bisphosphate aldolase / 2-amino-3,7-dideoxy-D-threo-hept-6-ulosonate synthase: CNY67_12565.
(4) D-Fructose 1,6-bisphosphate => D-Fructose 6-phosphate. D-Fructose 1,6-bisphosphate + H2O <=> D-Fructose 6-phosphate + Orthophosphate (R00762, EC 3.1.3.11). Catalysed by fructose-1,6-bisphosphatase II: glpX (CNY67_10470); fructose-1,6-bisphosphatase I: CNY67_07870.

Further reactions:
- Glycine => L-Serine. 5,10-Methylenetetrahydrofolate + Glycine + H2O <=> Tetrahydrofolate + L-Serine (R00945, EC 2.1.2.1). Catalysed by glycine hydroxymethyltransferase: glyA (CNY67_04855).
- L-Serine => Hydroxypyruvate. L-Serine + Glyoxylate <=> Hydroxypyruvate + Glycine (R00588, EC 2.6.1.45). Catalysed by alanine-glyoxylate transaminase / serine-glyoxylate transaminase / serine-pyruvate transaminase: CNY67_11050.
- Hydroxypyruvate => D-Glycerate. D-Glycerate + NAD+ <=> Hydroxypyruvate + NADH + H+ (R01388, EC 1.1.1.29). Catalysed by glycerate dehydrogenase: CNY67_09920.
- 2-Phospho-D-glycerate <=> Phosphoenolpyruvate. 2-Phospho-D-glycerate <=> Phosphoenolpyruvate + H2O (R00658, EC 4.2.1.11). Catalysed by enolase 1/2/3: CNY67_00990.
- CO2 => Formylmethanofuran. Formylmethanofuran + 2 Oxidized ferredoxin + H2O <=> Methanofuran + 2 Reduced ferredoxin + CO2 + 2 H+ (R03015, EC 1.2.7.12). Catalysed by formylmethanofuran dehydrogenase subunit E: CNY67_07635, CNY67_11550.
- Coenzyme M 7-mercaptoheptanoylthreonine-phosphate heterodisulfide => Coenzyme B + Coenzyme M. Coenzyme B + Coenzyme M + 2 Oxidized ferredoxin <=> Coenzyme M 7-mercaptoheptanoylthreonine-phosphate heterodisulfide + 2 Reduced ferredoxin + 2 H+ (R11931, EC 1.8.7.3). Catalysed by heterodisulfide reductase subunit A2: CNY67_01580; heterodisulfide reductase subunit B2: CNY67_01585; heterodisulfide reductase subunit C2: CNY67_01590.
- Coenzyme M 7-mercaptoheptanoylthreonine-phosphate heterodisulfide => Coenzyme B + Coenzyme M. Coenzyme B + Coenzyme M + 2 Coenzyme F420 + 2 Reduced ferredoxin + 2 H+ <=> Coenzyme M 7-mercaptoheptanoylthreonine-phosphate heterodisulfide + 2 Reduced coenzyme F420 + 2 Oxidized ferredoxin (R11928, EC 1.8.98.4). Catalysed by heterodisulfide reductase subunit A2: CNY67_01580; heterodisulfide reductase subunit B2: CNY67_01585; heterodisulfide reductase subunit C2: CNY67_01590.
- Coenzyme M 7-mercaptoheptanoylthreonine-phosphate heterodisulfide => Coenzyme B + Coenzyme M. Coenzyme B + Coenzyme M + 2 Reduced ferredoxin + 2 H+ <=> Coenzyme M 7-mercaptoheptanoylthreonine-phosphate heterodisulfide + 2 Oxidized ferredoxin + 2 Hydrogen (R11943, EC 1.8.98.5). Catalysed by heterodisulfide reductase subunit A2: CNY67_01580; heterodisulfide reductase subunit B2: CNY67_01585; heterodisulfide reductase subunit C2: CNY67_01590.
- Coenzyme M 7-mercaptoheptanoylthreonine-phosphate heterodisulfide => Coenzyme B + Coenzyme M. Coenzyme B + Coenzyme M + 2 Reduced ferredoxin + 2 CO2 + 2 H+ <=> Coenzyme M 7-mercaptoheptanoylthreonine-phosphate heterodisulfide + 2 Oxidized ferredoxin + 2 Formate (R11944, EC 1.8.98.6). Catalysed by heterodisulfide reductase subunit A2: CNY67_01580; heterodisulfide reductase subunit B2: CNY67_01585; heterodisulfide reductase subunit C2: CNY67_01590.
- Acetate <=> Acetyl phosphate. ATP + Acetate <=> ADP + Acetyl phosphate (R00315, EC 2.7.2.1). Catalysed by acetate kinase: CNY67_13500.
- Acetyl phosphate <=> Acetyl-CoA. Acetyl-CoA + Orthophosphate <=> CoA + Acetyl phosphate (R00230, EC 2.3.1.8). Catalysed by phosphate acetyltransferase: CNY67_13495.
- Acetate <=> Acetyl-CoA. ATP + Acetate + CoA <=> AMP + Diphosphate + Acetyl-CoA (R00235, EC 6.2.1.1). Catalysed by acetyl-CoA synthetase: acs (CNY67_03710).
- D-Fructose 6-phosphate => D-Fructose 1,6-bisphosphate. ATP + D-Fructose 6-phosphate <=> ADP + D-Fructose 1,6-bisphosphate (R00756, EC 2.7.1.11). Catalysed by 6-phosphofructokinase 1: CNY67_06185.
- CO2 <=> CO. CO + H2O + 2 Oxidized ferredoxin <=> CO2 + 2 Reduced ferredoxin + 2 H+ (R07157, EC 1.2.7.4). Catalysed by anaerobic carbon-monoxide dehydrogenase catalytic subunit: cooS (CNY67_12835).
- L-Serine => 5,10-Methylenetetrahydromethanopterin. L-Serine + 5,6,7,8-Tetrahydromethanopterin <=> 5,10-Methylenetetrahydromethanopterin + Glycine + H2O (R09099, EC 2.1.2.1). Catalysed by glycine hydroxymethyltransferase: glyA.
- 2-Phospho-D-glycerate <=> 3-Phospho-D-glycerate (R01518, EC 5.4.2.12). Catalysed by 2,3-bisphosphoglycerate-independent phosphoglycerate mutase: CNY67_11475.
- CO2 => Formate. Formate + NADP+ <=> CO2 + NADPH + H+ (R00134, EC 1.17.1.10). Catalysed by formate dehydrogenase (NADP+) beta subunit: CNY67_05260.
- Formate => CO2. Formate + NAD+ <=> H+ + CO2 + NADH (R00519, EC 1.17.1.9). Catalysed by formate dehydrogenase major subunit: CNY67_10090, CNY67_10095, fdnG (CNY67_11545); formate dehydrogenase iron-sulfur subunit: CNY67_10100, CNY67_11540.
- Formylmethanofuran => Formate. Formylmethanofuran + H2O <=> Formate + Methanofuran (R08060, EC 1.2.7.12). Catalysed by formylmethanofuran dehydrogenase subunit E: CNY67_07635, CNY67_11550.
- Pyruvate => Phosphoenolpyruvate. ATP + Pyruvate + H2O <=> AMP + Phosphoenolpyruvate + Orthophosphate (R00199, EC 2.7.9.2). Catalysed by pyruvate, water dikinase: CNY67_04680, CNY67_05120, CNY67_05135, CNY67_05215.
